# Novobiocin biosynthesis - Zymomonas mobilis subsp. mobilis CP4 = NRRL B-14023
KEGG pathway zmi00401
Organism: Zymomonas mobilis subsp. mobilis CP4 = NRRL B-14023 (Prokaryotes > Bacteria > Alphaproteobacteria > Zymomonas)
The steps and any description are KEGG's general ones. This genome's genes are matched to them by orthology.
Class: Metabolism > Biosynthesis of other secondary metabolites

[Reactions]
L-Tyrosine <=> 3-(4-Hydroxyphenyl)pyruvate. L-Tyrosine + 2-Oxoglutarate <=> 3-(4-Hydroxyphenyl)pyruvate + L-Glutamate (R00734, EC 2.6.1.1, 2.6.1.57, 2.6.1.9). Catalysed by aspartate aminotransferase: ZCP4_0928; histidinol-phosphate aminotransferase: ZCP4_0718, ZCP4_0854, ZCP4_1215; aromatic-amino-acid transaminase: ZCP4_0378.
Prephenate => 3-(4-Hydroxyphenyl)pyruvate. Prephenate + NAD+ <=> 3-(4-Hydroxyphenyl)pyruvate + CO2 + NADH + H+ (R01728, EC 1.3.1.12). Catalysed by cyclohexadieny/prephenate dehydrogenase: ZCP4_0855.
